MapMan bin: RNA processing > pre-mRNA splicing > U1/U2/U4/U5-associated Sm accessory ribonucleoprotein complex > component Sm-B
Species: Physcomitrium patens
Database: MapMan bin assignment (PLAZA 5.0)
Identifier: 16.2.2.1
Parent bin: RNA processing > pre-mRNA splicing > U1/U2/U4/U5-associated Sm accessory ribonucleoprotein complex

Genes assigned to this bin (4):
LOC112280202 LOC112288055 Pp3c3_24850 Pp3c3_24900
